Pyrimidine salvage in Lentibacillus amyloliquefaciens LAM0015

Genome GCF_001307805.1 (Bacilli); 9 of 11 orthologous groups present.

- Cdd, Cytidine deaminase (COG0295; EC 3.5.4.5): AOX59_RS04505 (WP_068442440.1, 134 aa)
- SsnA, Cytosine deaminase (COG0402; EC 3.5.4.1): AOX59_RS11100 (WP_237049252.1, 360 aa)
- Upp, Uracil phosphoribosyltransferase (COG0035; EC 2.4.2.9): AOX59_RS15695 (WP_068446836.1, 209 aa)
- Udk, Uridine kinase (COG0572; EC 2.7.1.48): AOX59_RS05805 (WP_068443127.1, 213 aa)
- DeoA, Thymidine phosphorylase (COG0213; EC 2.4.2.4): AOX59_RS04935 (WP_068442681.1, 434 aa)
- NrdB, Ribonucleotide reductase beta subunit (COG0208; EC 1.17.4.1): AOX59_RS14600 (WP_068446653.1, 347 aa)
- NrdA, Ribonucleotide reductase alpha subunit (COG0209; EC 1.17.4.1): AOX59_RS05250 (WP_082684290.1, 497 aa), AOX59_RS14590 (WP_068446651.1, 736 aa)
- Tdk, Thymidine kinase (COG1435; EC 2.7.1.21): AOX59_RS15640 (WP_068446827.1, 208 aa)
- URH1, Pyrimidine-specific ribonucleoside hydrolase (COG1957; EC 3.2.2.8): AOX59_RS07590 (WP_068444116.1, 314 aa), AOX59_RS18655 (WP_068447912.1, 322 aa)
Not found in this genome: PyrR (COG2065), Udp (COG2820)
